Cofactor and Prosthetic Group Biosynthesis in Peptoniphilus rhinitidis 1 13
Subsystem of EMBL GEMs Peptoniphilus rhinitidis 1 13, a genome-scale metabolic model of Peptoniphilus rhinitidis 1 13. It holds 66 reactions and 45 genes.
The model file names no subsystems; reactions are grouped by the subsystem or pathway that their identifiers have in BiGG, VMH, KEGG or MetaCyc, so a group may be only a fragment of its pathway.

1. 4-aminobenzoate synthase, EC 4.1.3.38
   4-amino-4-deoxychorismate => 4-Aminobenzoate + H+ + Pyruvate  (cytosol)
   Genes: WP_010248015.1

2. Dihydropteroate synthase, EC 2.5.1.15
   4-Aminobenzoate + 6-hydroxymethyl-dihydropterin pyrophosphate => Dihydropteroate + Diphosphate  (cytosol)
   Genes: WP_010245171.1

3. Dihydrofolate synthase, EC 6.3.2.17
   ATP + Dihydropteroate + L-Glutamate => ADP + 7,8-Dihydrofolate + H+ + Phosphate  (cytosol)
   Genes: WP_010242223.1 or WP_010242762.1

4. Dihydrofolate reductase, EC 1.5.1.3
   7,8-Dihydrofolate + H+ + Nicotinamide adenine dinucleotide phosphate - reduced <=> Nicotinamide adenine dinucleotide phosphate + 5,6,7,8-Tetrahydrofolate  (cytosol)
   Genes: WP_010242639.1

5. 1-deoxy-D-xylulose 5-phosphate synthase, EC 2.2.1.7
   Glyceraldehyde 3-phosphate + H+ + Pyruvate => CO2 + 1-deoxy-D-xylulose 5-phosphate  (cytosol)

6. 1-deoxy-D-xylulose reductoisomerase, EC 1.1.1.267
   1-deoxy-D-xylulose 5-phosphate + H+ + Nicotinamide adenine dinucleotide phosphate - reduced => 2-C-methyl-D-erythritol 4-phosphate + Nicotinamide adenine dinucleotide phosphate  (cytosol)

7. 2-C-methyl-D-erythritol 4-phosphate cytidylyltransferase, EC 2.7.7.60
   2-C-methyl-D-erythritol 4-phosphate + CTP + H+ => 4-(cytidine 5'-diphospho)-2-C-methyl-D-erythritol + Diphosphate  (cytosol)
   Genes: WP_010242426.1

8. 4-(cytidine 5'-diphospho)-2-C-methyl-D-erythritol kinase, EC 2.7.1.148
   4-(cytidine 5'-diphospho)-2-C-methyl-D-erythritol + ATP => 2-phospho-4-(cytidine 5'-diphospho)-2-C-methyl-D-erythritol + ADP + H+  (cytosol)
   Genes: WP_010242709.1

9. 2-C-methyl-D-erythritol 2,4-cyclodiphosphate synthase, EC 4.6.1.12
   2-phospho-4-(cytidine 5'-diphospho)-2-C-methyl-D-erythritol => 2-C-methyl-D-erythritol 2,4-cyclodiphosphate + CMP  (cytosol)
   Genes: WP_010242425.1

10. 2C-methyl-D-erythritol 2,4 cyclodiphosphate dehydratase
   2-C-methyl-D-erythritol 2,4-cyclodiphosphate + Nicotinamide adenine dinucleotide - reduced => 1-hydroxy-2-methyl-2-(E)-butenyl 4-diphosphate + H2O + Nicotinamide adenine dinucleotide  (cytosol)
   Genes: WP_010242406.1

11. 1-hydroxy-2-methyl-2-(E)-butenyl 4-diphosphate reductase (dmpp), EC 1.17.1.2
   H+ + 1-hydroxy-2-methyl-2-(E)-butenyl 4-diphosphate + Nicotinamide adenine dinucleotide - reduced => Dimethylallyl diphosphate + H2O + Nicotinamide adenine dinucleotide  (cytosol)
   Genes: WP_010242394.1

12. Dimethylallyltranstransferase, EC 2.5.1.1
   Dimethylallyl diphosphate + Isopentenyl diphosphate => Geranyl diphosphate + Diphosphate  (cytosol)
   Genes: WP_010242164.1

13. Geranyltranstransferase, EC 2.5.1.10
   Geranyl diphosphate + Isopentenyl diphosphate => Farnesyl diphosphate + Diphosphate  (cytosol)
   Genes: WP_010242164.1

14. Octaprenyl pyrophosphate synthase, EC 2.5.1.90
   Farnesyl diphosphate + 5 Isopentenyl diphosphate => All-trans-Octaprenyl diphosphate + 5 Diphosphate  (cytosol)

15. 1,4-dihydroxy-2-naphthoate octaprenyltransferase
   1,4-Dihydroxy-2-naphthoate + All-trans-Octaprenyl diphosphate => 2-Demethylmenaquinone 8 + CO2 + H+ + Diphosphate  (cytosol)

16. S-adenosylmethione:2-demethylmenaquinone methyltransferase
   2-Demethylmenaquinone 8 + S-Adenosyl-L-methionine => S-Adenosyl-L-homocysteine + H+ + Menaquinone 8  (cytosol)

17. Undecaprenyl diphosphate synthase, EC 2.5.1, 2.5.1.31, 2.5.1.
   Farnesyl diphosphate + 8 Isopentenyl diphosphate => 8 Diphosphate + Undecaprenyl diphosphate  (cytosol)
   Genes: WP_010242409.1

18. Isopentenyl-diphosphate D-isomerase, EC 5.3.3.2
   Isopentenyl diphosphate <=> Dimethylallyl diphosphate  (cytosol)
   Genes: WP_010242678.1 or WP_010244519.1

19. 1-hydroxy-2-methyl-2-(E)-butenyl 4-diphosphate reductase (ipdp), EC 1.17.1.2
   H+ + 1-hydroxy-2-methyl-2-(E)-butenyl 4-diphosphate + Nicotinamide adenine dinucleotide - reduced => H2O + Isopentenyl diphosphate + Nicotinamide adenine dinucleotide  (cytosol)
   Genes: WP_010242394.1

20. Thiazole phosphate synthesis
   ATP + L-Cysteine + 1-deoxy-D-xylulose 5-phosphate + L-Tyrosine => 4-Methyl-5-(2-phosphoethyl)-thiazole + L-Alanine + AMP + CO2 + H+ + H2O + Diphosphate + 4-Hydroxy-benzyl alcohol  (cytosol)
   Genes: WP_010242669.1 or (WP_010245575.1 and WP_010247430.1)

21. Thiamine-phosphate diphosphorylase, EC 2.5.1.3
   2-Methyl-4-amino-5-hydroxymethylpyrimidine diphosphate + 4-Methyl-5-(2-phosphoethyl)-thiazole + H+ => Diphosphate + Thiamin monophosphate  (cytosol)

22. Thiamine-phosphate kinase, EC 2.7.4.16
   ATP + Thiamin monophosphate => ADP + Thiamine diphosphate  (cytosol)
   Genes: WP_010247430.1

23. 4-amino-2-methyl-5-phosphomethylpyrimidine synthetase
   5-amino-1-(5-phospho-D-ribosyl)imidazole + H2O + Nicotinamide adenine dinucleotide => 4-Amino-2-methyl-5-phosphomethylpyrimidine + 2 Formate + 3 H+ + Nicotinamide adenine dinucleotide - reduced  (cytosol)
   Genes: WP_010244589.1

24. Phosphomethylpyrimidine kinase, EC 2.7.4.7
   4-Amino-2-methyl-5-phosphomethylpyrimidine + ATP => 2-Methyl-4-amino-5-hydroxymethylpyrimidine diphosphate + ADP  (cytosol)
   Genes: WP_010244583.1

25. L-aspartate oxidase, EC 1.4.3.16
   L-Aspartate + O2 => H+ + Hydrogen peroxide + Iminoaspartate  (cytosol)

26. Quinolinate synthase, EC 2.5.1.72
   Dihydroxyacetone phosphate + Iminoaspartate => 2 H2O + Phosphate + Quinolinate  (cytosol)
   Genes: WP_010245994.1

27. Nicotinate-nucleotide diphosphorylase (carboxylating), EC 2.4.2.19
   2 H+ + 5-Phospho-alpha-D-ribose 1-diphosphate + Quinolinate => CO2 + Nicotinate D-ribonucleotide + Diphosphate  (cytosol)
   Genes: WP_010245989.1

28. Biotin synthase, EC 2.8.1.6
   Dethiobiotin + 2 Sulfur <=> Biotin + Hydrogen sulfide  (cytosol)
   Genes: WP_010242670.1

29. Biotin synthase, EC 2.8.1.6
   S-Adenosyl-L-methionine + Dethiobiotin + Sulfur => Biotin + 5'-Deoxyadenosine + H+ + L-Methionine  (cytosol)
   Genes: WP_010248053.1

30. 5'-deoxyadenosine nuclosidase
   5'-Deoxyadenosine + H2O => 5'-deoxyribose + Adenine  (cytosol)

31. 3,4-Dihydroxy-2-butanone-4-phosphate synthase, EC 4.1.99.12
   D-Ribulose 5-phosphate => 3,4-dihydroxy-2-butanone 4-phosphate + Formate + H+  (cytosol)
   Genes: WP_010248388.1

32. Riboflavin synthase, EC 2.5.1.78
   4-(1-D-Ribitylamino)-5-aminouracil + 3,4-dihydroxy-2-butanone 4-phosphate => 6,7-Dimethyl-8-(1-D-ribityl)lumazine + 2 H2O + Phosphate  (cytosol)
   Genes: WP_010248391.1 or (WP_010248391.1 and WP_026038633.1)

33. Riboflavin synthase, EC 2.5.1.9
   2 6,7-Dimethyl-8-(1-D-ribityl)lumazine => 4-(1-D-Ribitylamino)-5-aminouracil + Riboflavin  (cytosol)
   Genes: WP_010248391.1 and WP_026038633.1

34. Riboflavin kinase, EC 2.7.1.26
   ATP + Riboflavin => ADP + FMN + H+  (cytosol)
   Genes: WP_010242396.1

35. FMN adenylyltransferase, EC 2.7.7.2
   ATP + FMN + H+ => Flavin adenine dinucleotide oxidized + Diphosphate  (cytosol)
   Genes: WP_010242396.1

36. Dihydroneopterin aldolase reversible, EC 4.1.2.25
   Dihydroneopterin <=> 6-hydroxymethyl dihydropterin + Glycolaldehyde  (cytosol)
   Genes: WP_010242424.1

37. 6-hydroxymethyl-dihydropterin pyrophosphokinase, EC 2.7.6.3
   6-hydroxymethyl dihydropterin + ATP => 6-hydroxymethyl-dihydropterin pyrophosphate + AMP + H+  (cytosol)

38. Fe(III) reduction
   Flavin adenine dinucleotide reduced + 2 Fe3+ => Flavin adenine dinucleotide oxidized + 2 Fe2+ + 2 H+  (cytosol)

39. Glutathione oxidoreductase, EC 1.8.1.7
   Oxidized glutathione + H+ + Nicotinamide adenine dinucleotide phosphate - reduced <=> 2 Reduced glutathione + Nicotinamide adenine dinucleotide phosphate  (cytosol)

40. GTP cyclohydrolase I, EC 3.5.4.16
   GTP + H2O => 2-Amino-4-hydroxy-6-(erythro-1,2,3-trihydroxypropyl)dihydropteridine triphosphate + Formate + H+  (cytosol)
   Genes: WP_010245287.1

41. GTP cyclohydrolase II (25drapp), EC 3.5.4.25
   GTP + 3 H2O => 2,5-Diamino-6-(ribosylamino)-4-(3H)-pyrimidinone 5'-phosphate + Formate + 2 H+ + Diphosphate  (cytosol)
   Genes: WP_010248388.1

42. Diaminohydroxyphosphoribosylaminopryrimidine deaminase (25drapp), EC 3.5.4.26
   2,5-Diamino-6-(ribosylamino)-4-(3H)-pyrimidinone 5'-phosphate + H+ + H2O => 5-Amino-6-(5'-phosphoribosylamino)uracil + Ammonium  (cytosol)
   Genes: WP_010248382.1

43. 5-amino-6-(5-phosphoribosylamino)uracil reductase, EC 1.1.1.193
   5-Amino-6-(5'-phosphoribosylamino)uracil + H+ + Nicotinamide adenine dinucleotide phosphate - reduced => 5-Amino-6-(5'-phosphoribitylamino)uracil + Nicotinamide adenine dinucleotide phosphate  (cytosol)
   Genes: WP_010248382.1

44. Pyrimidine phosphatase, EC 3.1.3.-
   5-Amino-6-(5'-phosphoribitylamino)uracil + H2O => 4-(1-D-Ribitylamino)-5-aminouracil + Phosphate  (cytosol)

45. GTP diphosphokinase, EC 2.7.6.5
   ATP + GTP => AMP + Guanosine 3'-diphosphate 5'-triphosphate + H+  (cytosol)
   Genes: WP_026038548.1

46. Guanosine 3'-diphosphate 5'-triphosphate 3'-diphosphatase, EC 3.1.7.2
   Guanosine 3'-diphosphate 5'-triphosphate + H2O => GTP + Diphosphate  (cytosol)

47. Hydroxymethylpyrimidine kinase (ATP), EC 2.7.1.49
   4-Amino-5-hydroxymethyl-2-methylpyrimidine + ATP => 4-Amino-2-methyl-5-phosphomethylpyrimidine + ADP + H+  (cytosol)
   Genes: WP_010244583.1

48. NAD diphosphatase, EC 3.6.1.9
   H2O + Nicotinamide adenine dinucleotide => AMP + 2 H+ + NMN  (cytosol)
   Genes: WP_010245569.1

49. Nicotinamide-nucleotide adenylyltransferase, EC 2.7.7.18
   ATP + H+ + NMN => Nicotinamide adenine dinucleotide + Diphosphate  (cytosol)
   Genes: WP_010243058.1

50. NAD kinase, EC 2.7.1.23
   ATP + Nicotinamide adenine dinucleotide => ADP + H+ + Nicotinamide adenine dinucleotide phosphate  (cytosol)
   Genes: WP_010247585.1

51. NAD synthase (nh3), EC 6.3.1.5
   ATP + Deamino-NAD+ + Ammonium => AMP + H+ + Nicotinamide adenine dinucleotide + Diphosphate  (cytosol)
   Genes: WP_010244248.1

52. Nicotinamidase, EC 3.5.1.19
   H2O + Nicotinamide => Nicotinate + Ammonium  (cytosol)
   Genes: WP_010242046.1

53. Naphthoate synthase, EC 4.1.3.36
   O-Succinylbenzoyl-CoA => Coenzyme A + 1,4-Dihydroxy-2-naphthoate  (cytosol)

54. Pantothenate kinase, EC 2.7.1.33
   ATP + (R)-Pantothenate => D-4'-Phosphopantothenate + ADP + H+  (cytosol)
   Genes: WP_010244167.1 or WP_010244322.1

55. Phosphopantothenate-cysteine ligase, EC 6.3.2.5
   D-4'-Phosphopantothenate + CTP + L-Cysteine => N-((R)-4-Phosphopantothenoyl)-L-cysteine + CMP + H+ + Diphosphate  (cytosol)
   Genes: WP_010244724.1

56. Phosphopantothenoylcysteine decarboxylase, EC 4.1.1.36
   N-((R)-4-Phosphopantothenoyl)-L-cysteine + H+ => CO2 + Pantetheine 4'-phosphate  (cytosol)
   Genes: WP_010244724.1

57. Pantetheine-phosphate adenylyltransferase, EC 2.7.7.3
   ATP + H+ + Pantetheine 4'-phosphate => Dephospho-CoA + Diphosphate  (cytosol)
   Genes: WP_010244672.1

58. Dephospho-CoA kinase, EC 2.7.1.24
   ATP + Dephospho-CoA => ADP + Coenzyme A + H+  (cytosol)
   Genes: WP_010243034.1

59. Biotin synthase
   [2Fe-2S] iron-sulfur cluster + S-Adenosyl-L-methionine + Dethiobiotin => [2Fe-1S] desulfurated iron-sulfur cluster + Biotin + 5'-Deoxyadenosine + H+ + L-Methionine  (cytosol)
   Genes: WP_010248053.1

60. ISC [2Fe-2S] regeneration
   [2Fe-1S] desulfurated iron-sulfur cluster + IscS with bound sulfur + IscU scaffold protein => 4 H+ + IscS sulfur acceptor protein + IscU with bound [2Fe-2S] cluster  (cytosol)
   Genes: WP_010244197.1 and WP_010247427.1

61. ISC Cysteine desulfuration
   L-Cysteine + IscS sulfur acceptor protein => L-Alanine + IscS with bound sulfur  (cytosol)
   Genes: WP_010247427.1 or WP_036743048.1

62. ISC [2Fe-2S] Transfer
   4 H+ + IscU with bound [2Fe-2S] cluster => [2Fe-2S] iron-sulfur cluster + IscU scaffold protein  (cytosol)

63. Pyridoxine 5-phosphate phosphatase, EC 3.1.3.74
   H2O + Pyridoxine 5'-phosphate => Phosphate + Pyridoxine  (cytosol)
   Genes: WP_010244215.1

64. Pyridoxine kinase, EC 2.7.1.35
   ATP + Pyridoxine => ADP + H+ + Pyridoxine 5'-phosphate  (cytosol)

65. Pyridoxal kinase, EC 2.7.1.35
   ATP + Pyridoxal => ADP + H+ + Pyridoxal 5'-phosphate  (cytosol)

66. Pyridoxal 5-phosphate phosphatase, EC 3.1.3.74
   H2O + Pyridoxal 5'-phosphate => Phosphate + Pyridoxal  (cytosol)
   Genes: WP_010244215.1